Organism: Streptococcus pneumoniae Taiwan19F-14
Source: SPNE487213Cyc 17.0 (computationally predicted pathway/genome database)

Reactions in order:
1. a peptide + H2O => a standard α amino acid + a peptide (EC 3.4.11.1)
   enzyme: aminopeptidase PepS, encoded by SPT_0323; located in cytoplasm

Genes (1): SPT_0323

The pathway described above is: wound-induced proteolysis I

Identifier: PWY-5988
Pathway class: Protein Degradation
Evidence: computational
